Tetrahydrofolate interconversion in Heyndrickxia ginsengihumi

Class: One-carbon metabolism. Proteins placed by automatic annotation (unreviewed entries).

Member: glycine hydroxymethyltransferase (EC 2.1.2.1). Genes: glyA (G4D61_00230, A0A0A6VGX9)
  (6R)-5,10-methylene-5,6,7,8-tetrahydrofolate + glycine + H2O = (6S)-5,6,7,8-tetrahydrofolate + L-serine [RHEA:15481]
Member: formate--tetrahydrofolate ligase (EC 6.3.4.3). Genes: fhs (G4D61_10355, A0A0A6VCQ9)
  (6S)-5,6,7,8-tetrahydrofolate + formate + ATP = (6R)-10-formyltetrahydrofolate + ADP + phosphate [RHEA:20221]
Member: methenyltetrahydrofolate cyclohydrolase (EC 3.5.4.9); methylenetetrahydrofolate dehydrogenase (NADP(+)) (EC 1.5.1.5). Genes: folD (G4D61_08880, A0A6M0P848)
  (6R)-5,10-methenyltetrahydrofolate + H2O = (6R)-10-formyltetrahydrofolate + H(+) [RHEA:23700]
  (6R)-5,10-methylene-5,6,7,8-tetrahydrofolate + NADP(+) = (6R)-5,10-methenyltetrahydrofolate + NADPH [RHEA:22812]
Other members. Genes: G4D61_17035 (A0A6M0PB54)
